RNA polymerase - Aerococcus sanguinicola
KEGG pathway asan03020
Organism: Aerococcus sanguinicola (Prokaryotes > Bacteria > Bacilli > Aerococcus)
Genes are placed on KEGG's reference pathway by orthology. The organism may not use every step.
Class: Genetic Information Processing > Transcription

[Genes]
  AWM72_04855: DNA-directed RNA polymerase subunit beta [K03043; EC 2.7.7.6]
  AWM72_04860: DNA-directed RNA polymerase subunit beta' [K03046; EC 2.7.7.6]
  AWM72_03070: DNA-directed RNA polymerase subunit alpha [K03040; EC 2.7.7.6]
  AWM72_01860: DNA-directed RNA polymerase subunit omega [K03060; EC 2.7.7.6]
  AWM72_05295: DNA-directed RNA polymerase subunit delta [K03048]
